Organism: Dielma fastidiosa. Proteins placed by automatic annotation (unreviewed entries).

Sub-pathway: GMP from XMP (L-Gln route)
Step 1 of 1: GMP synthase (glutamine-hydrolyzing) (EC 6.3.5.2). Genes: guaA (DES51_11049, A0A318KWC3)
  XMP + L-glutamine + ATP + H2O = GMP + L-glutamate + AMP + diphosphate + 2 H(+) [RHEA:11680]

Not placed at a step:
Other members. Genes: DES51_11052 (A0A318KPC0)

Pathway: GMP biosynthesis (purine metabolism) in Dielma fastidiosa.
